Organism: Phenylobacterium parvum. Proteins placed by automatic annotation (unreviewed entries).

Member: molybdopterin synthase (EC 2.8.1.12). Genes: HYN04_00925 (A0A2Z3HUS8)
  2 [molybdopterin-synthase sulfur-carrier protein]-C-terminal-Gly-aminoethanethioate + cyclic pyranopterin phosphate + H2O = molybdopterin + 2 [molybdopterin-synthase sulfur-carrier protein]-C-terminal Gly-Gly + 2 H(+) [RHEA:26333]
Member: molybdopterin molybdotransferase (EC 2.10.1.1). Genes: HYN04_00940 (A0A2Z3HMK4)
  adenylyl-molybdopterin + molybdate = Mo-molybdopterin + AMP + H(+) [RHEA:35047]
Member: GTP 3',8-cyclase (EC 4.1.99.22). Genes: moaA (HYN04_00915, A0A2Z3HL88)
  GTP + AH2 + S-adenosyl-L-methionine = (8S)-3',8-cyclo-7,8-dihydroguanosine 5'-triphosphate + 5'-deoxyadenosine + L-methionine + A + H(+) [RHEA:49576]
Member: cyclic pyranopterin monophosphate synthase (EC 4.6.1.17). Genes: moaC (HYN04_00935, A0A2Z3HSV9)
  (8S)-3',8-cyclo-7,8-dihydroguanosine 5'-triphosphate = cyclic pyranopterin phosphate + diphosphate [RHEA:49580]
Other members. Genes: moaB (HYN04_00930, A0A2Z3HT01)

Pathway: molybdopterin biosynthesis (cofactor biosynthesis) in Phenylobacterium parvum.
